# Tryptophan metabolism - Plasmodium cynomolgi
KEGG pathway pcy00380
Organism: Plasmodium cynomolgi (Eukaryotes > Protists > Alveolates > Apicomplexans)
Derived from the reference map by orthology, which does not show that the pathway is active here.
Class: Metabolism > Amino acid metabolism

[Reactions]
2-Oxoadipate => Glutaryl-CoA. 2-Oxoadipate + CoA + NAD+ <=> Glutaryl-CoA + CO2 + NADH + H+ (R01933, EC 1.2.1.-). Catalysed by dihydrolipoyl dehydrogenase: PCYB_052600, PCYB_145780; 2-oxoglutarate dehydrogenase E2 component (dihydrolipoamide succinyltransferase): PCYB_142990.
Acetoacetyl-CoA => Acetyl-CoA. 2 Acetyl-CoA <=> CoA + Acetoacetyl-CoA (R00238, EC 2.3.1.9). Catalysed by acetyl-CoA C-acetyltransferase: PCYB_126420.
